# Tp57577_TGAC_v2_gene11685 targets

Organism: Trifolium pratense
Source: PlantRegMap
Method: promoter motif matches that lie in conserved elements or pass the FunTFBS conservation filter

Targets with a functional binding site (FunTFBS) (80):
Tp57577_TGAC_v2_gene10013, Tp57577_TGAC_v2_gene10406, Tp57577_TGAC_v2_gene10489, Tp57577_TGAC_v2_gene10725, Tp57577_TGAC_v2_gene1136, Tp57577_TGAC_v2_gene11503, Tp57577_TGAC_v2_gene12414, Tp57577_TGAC_v2_gene12969, Tp57577_TGAC_v2_gene13024, Tp57577_TGAC_v2_gene1388, Tp57577_TGAC_v2_gene13913, Tp57577_TGAC_v2_gene13944, Tp57577_TGAC_v2_gene14558, Tp57577_TGAC_v2_gene15100, Tp57577_TGAC_v2_gene15265, Tp57577_TGAC_v2_gene15304, Tp57577_TGAC_v2_gene15683, Tp57577_TGAC_v2_gene15770, Tp57577_TGAC_v2_gene16159, Tp57577_TGAC_v2_gene16256, Tp57577_TGAC_v2_gene17026, Tp57577_TGAC_v2_gene18407, Tp57577_TGAC_v2_gene1855, Tp57577_TGAC_v2_gene18581, Tp57577_TGAC_v2_gene18731,
Tp57577_TGAC_v2_gene19404, Tp57577_TGAC_v2_gene19422, Tp57577_TGAC_v2_gene19731, Tp57577_TGAC_v2_gene20001, Tp57577_TGAC_v2_gene21161, Tp57577_TGAC_v2_gene21461, Tp57577_TGAC_v2_gene22576, Tp57577_TGAC_v2_gene2261, Tp57577_TGAC_v2_gene2262, Tp57577_TGAC_v2_gene22942, Tp57577_TGAC_v2_gene23054, Tp57577_TGAC_v2_gene23830, Tp57577_TGAC_v2_gene24049, Tp57577_TGAC_v2_gene24174, Tp57577_TGAC_v2_gene24513, Tp57577_TGAC_v2_gene25967, Tp57577_TGAC_v2_gene26678, Tp57577_TGAC_v2_gene26954, Tp57577_TGAC_v2_gene27112, Tp57577_TGAC_v2_gene27265, Tp57577_TGAC_v2_gene2746, Tp57577_TGAC_v2_gene28492, Tp57577_TGAC_v2_gene28684, Tp57577_TGAC_v2_gene28708, Tp57577_TGAC_v2_gene29244,
Tp57577_TGAC_v2_gene29960, Tp57577_TGAC_v2_gene3042, Tp57577_TGAC_v2_gene3053, Tp57577_TGAC_v2_gene31121, Tp57577_TGAC_v2_gene32796, Tp57577_TGAC_v2_gene33528, Tp57577_TGAC_v2_gene33941, Tp57577_TGAC_v2_gene34016, Tp57577_TGAC_v2_gene34668, Tp57577_TGAC_v2_gene34984, Tp57577_TGAC_v2_gene35411, Tp57577_TGAC_v2_gene35753, Tp57577_TGAC_v2_gene35843, Tp57577_TGAC_v2_gene36915, Tp57577_TGAC_v2_gene37118, Tp57577_TGAC_v2_gene37153, Tp57577_TGAC_v2_gene37503, Tp57577_TGAC_v2_gene37647, Tp57577_TGAC_v2_gene38957, Tp57577_TGAC_v2_gene6417, Tp57577_TGAC_v2_gene6443, Tp57577_TGAC_v2_gene6469, Tp57577_TGAC_v2_gene6525, Tp57577_TGAC_v2_gene8034, Tp57577_TGAC_v2_gene8062,
Tp57577_TGAC_v2_gene8559, Tp57577_TGAC_v2_gene8725, Tp57577_TGAC_v2_gene9239, Tp57577_TGAC_v2_gene9522, Tp57577_TGAC_v2_gene9831

Targets with a motif in a conserved element (166):
Tp57577_TGAC_v2_gene38806, Tp57577_TGAC_v2_gene10683, Tp57577_TGAC_v2_gene2245, Tp57577_TGAC_v2_gene4700, Tp57577_TGAC_v2_gene13732, Tp57577_TGAC_v2_gene6704, Tp57577_TGAC_v2_gene2962, Tp57577_TGAC_v2_gene29706, Tp57577_TGAC_v2_gene12631, Tp57577_TGAC_v2_gene26558, Tp57577_TGAC_v2_gene22979, Tp57577_TGAC_v2_gene17500, Tp57577_TGAC_v2_gene14814, Tp57577_TGAC_v2_gene21709, Tp57577_TGAC_v2_gene10682, Tp57577_TGAC_v2_gene33315, Tp57577_TGAC_v2_gene5077, Tp57577_TGAC_v2_gene38409, Tp57577_TGAC_v2_gene17572, Tp57577_TGAC_v2_gene37174, Tp57577_TGAC_v2_gene4839, Tp57577_TGAC_v2_gene5714, Tp57577_TGAC_v2_gene24126, Tp57577_TGAC_v2_gene5323, Tp57577_TGAC_v2_gene31543,
Tp57577_TGAC_v2_gene18173, Tp57577_TGAC_v2_gene38564, Tp57577_TGAC_v2_gene38433, Tp57577_TGAC_v2_gene20022, Tp57577_TGAC_v2_gene38917, Tp57577_TGAC_v2_gene14111, Tp57577_TGAC_v2_gene2896, Tp57577_TGAC_v2_gene6823, Tp57577_TGAC_v2_gene28552, Tp57577_TGAC_v2_gene23497, Tp57577_TGAC_v2_gene765, Tp57577_TGAC_v2_gene18719, Tp57577_TGAC_v2_gene1560, Tp57577_TGAC_v2_gene17228, Tp57577_TGAC_v2_gene28396, Tp57577_TGAC_v2_gene12463, Tp57577_TGAC_v2_gene36581, Tp57577_TGAC_v2_gene21336, Tp57577_TGAC_v2_gene28249, Tp57577_TGAC_v2_gene31800, Tp57577_TGAC_v2_gene9441, Tp57577_TGAC_v2_gene13842, Tp57577_TGAC_v2_gene2755, Tp57577_TGAC_v2_gene33819, Tp57577_TGAC_v2_gene2259,
Tp57577_TGAC_v2_gene25090, Tp57577_TGAC_v2_gene31934, Tp57577_TGAC_v2_gene24473, Tp57577_TGAC_v2_gene9348, Tp57577_TGAC_v2_gene4137, Tp57577_TGAC_v2_gene1944, Tp57577_TGAC_v2_gene7642, Tp57577_TGAC_v2_gene33615, Tp57577_TGAC_v2_gene26273, Tp57577_TGAC_v2_gene11685, Tp57577_TGAC_v2_gene19090, Tp57577_TGAC_v2_gene26537, Tp57577_TGAC_v2_gene33342, Tp57577_TGAC_v2_gene5962, Tp57577_TGAC_v2_gene39567, Tp57577_TGAC_v2_gene5421, Tp57577_TGAC_v2_gene2723, Tp57577_TGAC_v2_gene4673, Tp57577_TGAC_v2_gene18326, Tp57577_TGAC_v2_gene2776, Tp57577_TGAC_v2_gene30340, Tp57577_TGAC_v2_gene35517, Tp57577_TGAC_v2_gene2190, Tp57577_TGAC_v2_gene20181, Tp57577_TGAC_v2_gene4877,
Tp57577_TGAC_v2_gene20987, Tp57577_TGAC_v2_gene19467, Tp57577_TGAC_v2_gene30453, Tp57577_TGAC_v2_gene21096, Tp57577_TGAC_v2_gene19105, Tp57577_TGAC_v2_gene29200, Tp57577_TGAC_v2_gene2969, Tp57577_TGAC_v2_gene37075, Tp57577_TGAC_v2_gene38533, Tp57577_TGAC_v2_gene38569, Tp57577_TGAC_v2_gene16717, Tp57577_TGAC_v2_gene4861, Tp57577_TGAC_v2_gene24092, Tp57577_TGAC_v2_gene13500, Tp57577_TGAC_v2_gene18694, Tp57577_TGAC_v2_gene28166, Tp57577_TGAC_v2_gene32505, Tp57577_TGAC_v2_gene19546, Tp57577_TGAC_v2_gene26161, Tp57577_TGAC_v2_gene9641, Tp57577_TGAC_v2_gene30210, Tp57577_TGAC_v2_gene4749, Tp57577_TGAC_v2_gene14026, Tp57577_TGAC_v2_gene26058, Tp57577_TGAC_v2_gene34437,
Tp57577_TGAC_v2_gene21579, Tp57577_TGAC_v2_gene30285, Tp57577_TGAC_v2_gene30736, Tp57577_TGAC_v2_gene20156, Tp57577_TGAC_v2_gene35560, Tp57577_TGAC_v2_gene19977, Tp57577_TGAC_v2_gene31181, Tp57577_TGAC_v2_gene29990, Tp57577_TGAC_v2_gene15544, Tp57577_TGAC_v2_gene35233, Tp57577_TGAC_v2_gene11359, Tp57577_TGAC_v2_gene2067, Tp57577_TGAC_v2_gene23825, Tp57577_TGAC_v2_gene4071, Tp57577_TGAC_v2_gene24298, Tp57577_TGAC_v2_gene38086, Tp57577_TGAC_v2_gene6971, Tp57577_TGAC_v2_gene6302, Tp57577_TGAC_v2_gene19986, Tp57577_TGAC_v2_gene12718, Tp57577_TGAC_v2_gene21688, Tp57577_TGAC_v2_gene10511, Tp57577_TGAC_v2_gene12244, Tp57577_TGAC_v2_gene4037, Tp57577_TGAC_v2_gene15155,
Tp57577_TGAC_v2_gene8732, Tp57577_TGAC_v2_gene2551, Tp57577_TGAC_v2_gene38641, Tp57577_TGAC_v2_gene3773, Tp57577_TGAC_v2_gene39749, Tp57577_TGAC_v2_gene4132, Tp57577_TGAC_v2_gene27945, Tp57577_TGAC_v2_gene11228, Tp57577_TGAC_v2_gene25494, Tp57577_TGAC_v2_gene31969, Tp57577_TGAC_v2_gene38023, Tp57577_TGAC_v2_gene32848, Tp57577_TGAC_v2_gene9116, Tp57577_TGAC_v2_gene8819, Tp57577_TGAC_v2_gene2026, Tp57577_TGAC_v2_gene12822, Tp57577_TGAC_v2_gene39699, Tp57577_TGAC_v2_gene28536, Tp57577_TGAC_v2_gene37949, Tp57577_TGAC_v2_gene24944, Tp57577_TGAC_v2_gene28535, Tp57577_TGAC_v2_gene34024, Tp57577_TGAC_v2_gene11584, Tp57577_TGAC_v2_gene29351, Tp57577_TGAC_v2_gene20165,
Tp57577_TGAC_v2_gene4786, Tp57577_TGAC_v2_gene4083, Tp57577_TGAC_v2_gene28435, Tp57577_TGAC_v2_gene11492, Tp57577_TGAC_v2_gene6051, Tp57577_TGAC_v2_gene30816, Tp57577_TGAC_v2_gene33775, Tp57577_TGAC_v2_gene11516, Tp57577_TGAC_v2_gene37796, Tp57577_TGAC_v2_gene18342, Tp57577_TGAC_v2_gene17370, Tp57577_TGAC_v2_gene33328, Tp57577_TGAC_v2_gene6582, Tp57577_TGAC_v2_gene35321, Tp57577_TGAC_v2_gene30395, Tp57577_TGAC_v2_gene3529
